Organism: Homo sapiens
Evidence: text mining, prediction, high-throughput screens or automatic expansion of pathway diagrams; not curated as such by hand

Text-mined or predicted regulation:
Transcription factors without a cited paper, each regulates transcription of [this gene product]: CTCF [ENCODE-proximal, PAZAR, DoRothEA confidence D]; E2F1, EGR1, ESR1 [PAZAR, DoRothEA confidence D]

Intercellular roles and location: cell surface, cell surface enzyme, extracellular, intracellular, peripheral, transmembrane

Target: DPEP3
Identifier: Q9H4B8
Protein name: Dipeptidase 3